MapMan bin: Protein biosynthesis > ribosome biogenesis > large ribosomal subunit (LSU) > LSU processome > pre-60S ribosomal subunit nuclear assembly > ARPF2-ARRS1 assembly complex > component ARPF2
Species: Punica granatum
Database: MapMan bin assignment (PLAZA 5.0)
Identifier: 17.1.2.2.1.11.1
Parent bin: Protein biosynthesis > ribosome biogenesis > large ribosomal subunit (LSU) > LSU processome > pre-60S ribosomal subunit nuclear assembly > ARPF2-ARRS1 assembly complex

Genes assigned to this bin (1):
- PGR004G1465
